KBase model GCF_000230715.2: One carbon pool by folate
Organism: Natronobacterium gregoryi SP2
7 reactions and 6 genes.
The model file names no subsystems; reactions are grouped by the subsystem or pathway that their identifiers have in BiGG, VMH, KEGG or MetaCyc, so a group may be only a fragment of its pathway.

1. 5-methyltetrahydrofolate:NADP+ oxidoreductase, EC 1.5.1.20
   NADP + 5-Methyltetrahydrofolate <=> NADPH + H+ + 5-10-Methylenetetrahydrofolate  (cytosol)
   Genes: NATGR_RS14130

2. 5,10-methylenetetrahydrofolate:NADP+ oxidoreductase, EC 1.5.1.5
   NADP + 5-10-Methylenetetrahydrofolate <=> NADPH + 5-10-Methenyltetrahydrofolate  (cytosol)
   Genes: NATGR_RS17590

3. 5,10-Methenyltetrahydrofolate 5-hydrolase(decyclizing), EC 3.5.4.9
   H2O + 5-10-Methenyltetrahydrofolate <=> H+ + 10-Formyltetrahydrofolate  (cytosol)
   Genes: (NATGR_RS14190 and NATGR_RS03135) or NATGR_RS17590

4. Formate:tetrahydrofolate ligase (ADP-forming), EC 6.3.4.3
   ATP + Formate + Tetrahydrofolate <=> ADP + Phosphate + 10-Formyltetrahydrofolate  (cytosol)
   Genes: NATGR_RS14190 and NATGR_RS03135

5. 5-methyltetrahydrofolate:NAD+ oxidoreductase, EC 1.5.1.20
   NAD + 5-Methyltetrahydrofolate <=> NADH + H+ + 5-10-Methylenetetrahydrofolate  (cytosol)
   Genes: NATGR_RS14130

6. 5,6,7,8-Tetrahydrofolate:NADP+ oxidoreductase, EC 1.5.1.3
   NADP + Tetrahydrofolate <=> NADPH + H+ + Dihydrofolate  (cytosol)
   Genes: NATGR_RS16330 or folP [NATGR_RS00020]

7. Dihydrofolate:NADP+ oxidoreductase, EC 1.5.1.3
   NADP + Dihydrofolate <=> NADPH + H+ + Folate  (cytosol)
   Genes: NATGR_RS16330 or folP [NATGR_RS00020]

Genes: NATGR_RS14130, NATGR_RS17590, NATGR_RS14190, NATGR_RS03135, NATGR_RS16330, folP